# Cell wall organisation > pectin > xylogalacturonan

Organism: Eucalyptus grandis
Source: MapMan bin assignment (PLAZA 5.0)

Cell wall organisation > pectin > xylogalacturonan > biosynthesis (11):
Eucgr.L02165 Eucgr.L02716 LOC104416512 LOC104427682 LOC104427698 LOC104437174 LOC104439360 LOC104439362 LOC104445411 LOC104447351 LOC104455675

Identifier: 21.3.4
Parent bin: Cell wall organisation > pectin
Child terms with annotated genes: Cell wall organisation > pectin > xylogalacturonan > biosynthesis (11)
